Organism: Solanum lycopersicum
Source: MapMan bin assignment (PLAZA 5.0)

Subgroup 1 (5):
LOC101244374, LOC101256915, LOC101257451, LOC101262400, Solyc06g082580.4

Hydrolysis activating (4):
- Solyc03g034430.1
- LOC101262469 (eukaryotic translation initiation factor 5)
- Solyc03g034440.2
- LOC101262974 (eukaryotic translation initiation factor 5)

Recycling (7):
- LOC101251037 (uncharacterized LOC101251037)
- LOC101263957 (translation initiation factor eIF2B subunit delta)
- LOC101266888 (uncharacterized LOC101266888)
- LOC101265995 (uncharacterized LOC101265995)
- LOC101261101 (uncharacterized LOC101261101)
- LOC101261788 (uncharacterized LOC101261788)
- LOC101258004 (uncharacterized LOC101258004)

Subgroup 4 (1):
- LOC101260819 (uncharacterized LOC101260819)

Kinase (1):
- Solyc11g044960.3

Kinase co-activator (1):
- Solyc04g050510.3

Kinase regulator (1):
- ABCF4 (ABC transporter F family member 4)

MapMan bin: Protein biosynthesis > translation initiation > Pre-Initiation Complex (PIC) module > eIF2 Met-tRNA binding factor activity
Identifier: 17.4.1.2
Parent bin: Protein biosynthesis > translation initiation > Pre-Initiation Complex (PIC) module
Child terms with annotated genes: Protein biosynthesis > translation initiation > Pre-Initiation Complex (PIC) module > eIF2 Met-tRNA binding factor activity > eIF2 Met-tRNA binding factor complex (5); Protein biosynthesis > translation initiation > Pre-Initiation Complex (PIC) module > eIF2 Met-tRNA binding factor activity > eIF2-GTP hydrolysis activating factor (eIF5) (4); Protein biosynthesis > translation initiation > Pre-Initiation Complex (PIC) module > eIF2 Met-tRNA binding factor activity > eIF2-GDP recycling complex (eIF2B) (7); Protein biosynthesis > translation initiation > Pre-Initiation Complex (PIC) module > eIF2 Met-tRNA binding factor activity > eIF2-regulatory factor (eIF5C) (1); Protein biosynthesis > translation initiation > Pre-Initiation Complex (PIC) module > eIF2 Met-tRNA binding factor activity > eIF2-alpha kinase (GCN2) (1); Protein biosynthesis > translation initiation > Pre-Initiation Complex (PIC) module > eIF2 Met-tRNA binding factor activity > eIF2-alpha kinase co-activator (ILITHYIA/GCN1) (1); Protein biosynthesis > translation initiation > Pre-Initiation Complex (PIC) module > eIF2 Met-tRNA binding factor activity > eIF2-alpha kinase regulator (GCN20) (1)
